Alanine, aspartate and glutamate metabolism in Roseburia sp. CAG:45 & sp. 2789STDY5608886 (metagenomic species pangenome msp_0057)
Subsystem of Gut microbiome atlas model msp_0057, a genome-scale metabolic model of Roseburia sp. CAG:45 & sp. 2789STDY5608886 (metagenomic species pangenome msp_0057). It holds 15 reactions.
The model file names no subsystems; reactions are grouped by the subsystem or pathway that their identifiers have in BiGG, VMH, KEGG or MetaCyc, so a group may be only a fragment of its pathway.

1. L-Glutamate:NADP+ oxidoreductase (deaminating) (rxn00184), EC 1.4.1.3, 1.4.1.4
   NADPH + NH3 + 2-Oxoglutarate + H+ => H2O + NADP + L-Glutamate  (cytosol)

2. L-Glutamate:ammonia ligase (ADP-forming) (rxn00187), EC 6.3.1.2
   ATP + NH3 + L-Glutamate => ADP + Phosphate + L-Glutamine + H+  (cytosol)

3. L-Glutamate:NADP+ oxidoreductase (transaminating) (rxn00085), EC 1.4.1.13
   NADPH + 2-Oxoglutarate + L-Glutamine + H+ => NADP + 2 L-Glutamate  (cytosol)

4. L-Aspartate:2-oxoglutarate aminotransferase (rxn00260), EC 2.6.1.1
   2-Oxoglutarate + L-Aspartate <=> L-Glutamate + Oxaloacetate  (cytosol)

5. 4-Aminobutanoate:2-oxoglutarate aminotransferase (rxn01204), EC 2.6.1.19
   2-Oxoglutarate + GABA <=> L-Glutamate + 4-Oxobutanoate  (cytosol)

6. L-Glutamine amidohydrolase (rxn00189), EC 3.5.1.2, 3.5.1.38, 6.3.5.5
   H2O + L-Glutamine => NH3 + L-Glutamate  (cytosol)

7. L-aspartate:L-glutamine amido-ligase (AMP-forming) (rxn00416), EC 6.3.5.4
   H2O + ATP + L-Aspartate + L-Glutamine => PPi + AMP + L-Glutamate + L-Asparagine  (cytosol)

8. L-Asparagine amidohydrolase (rxn00342), EC 3.5.1.1, 3.5.1.38
   H2O + L-Asparagine => NH3 + L-Aspartate  (cytosol)

9. L-Aspartate:ammonia ligase (AMP-forming) (rxn00340), EC 6.3.1.1
   ATP + NH3 + L-Aspartate => PPi + AMP + L-Asparagine  (cytosol)

10. L-Aspartate ammonia-lyase (rxn00347), EC 3.5.1.38, 4.3.1.1
   L-Aspartate => NH3 + Fumarate  (cytosol)

11. L-Aspartate racemase (rxn00348), EC 5.1.1.13
   L-Aspartate <=> D-Aspartate  (cytosol)

12. L-Citrulline:L-aspartate ligase (AMP-forming) (rxn01434), EC 6.3.4.5
   ATP + L-Aspartate + Citrulline <=> PPi + AMP + L-Argininosuccinate  (cytosol)

13. N-(L-Argininosuccinate) arginie-lyase (rxn00802), EC 4.3.2.1
   L-Argininosuccinate => L-Arginine + Fumarate  (cytosol)

14. L-Glutamine:D-fructose-6-phosphate aminotransferase (hexose (rxn00555), EC 2.6.1.16
   L-Glutamine + D-fructose-6-phosphate => L-Glutamate + D-Glucosamine phosphate  (cytosol)

15. L-Alanine:NAD+ oxidoreductase (deaminating) (rxn00278), EC 1.4.1.1
   NADH + NH3 + Pyruvate + H+ => H2O + NAD + L-Alanine  (cytosol)